# Carbapenem biosynthesis - Patiriisocius sp. Uisw_047
KEGG pathway patu00332
Organism: Patiriisocius sp. Uisw_047 (Prokaryotes > Bacteria > Bacteroidota > Patiriisocius)
Derived from the reference map by orthology, which does not show that the pathway is active here.
Only part of this genome's gene assignments is listed here.
Class: Metabolism > Biosynthesis of other secondary metabolites

Carbapenems are broad-spectrum beta-lactam antibiotics, which are often considered as the antibiotics of last resort. A naturally occurring carbapenem, thienamycin, was first discovered in Streptomyces cattleya. This diagram shows how a simple carbapenem, carbapenem-3-carboxylate, is synthesized from malonyl-CoA and pyrroline-5-carboxylate. For structurally complex carbapenems, such as thienamycin, olivanic acid, epi-thienamycin and carbapenems of the OA-6129 group, uncertainty remains about the mechanism and timing for the inversion of the C-5 carbapenam bridgehead, the desaturation of the C-2/C-3 bond and the attachment of the C-2 and C-6 side chains.

## Reactions
* L-Glutamate => L-Glutamyl 5-phosphate. ATP + L-Glutamate <=> ADP + L-Glutamyl 5-phosphate (R00239, EC 2.7.2.11). Catalysed by glutamate 5-kinase: proB (ABXT71_01025).
